Organism: Solanum tuberosum
Source: PlantRegMap
Method: promoter scan with the factor's binding motif, no further support

Genes with the motif in their promoter (482):
PGSC0003DMG400000151, PGSC0003DMG400000177, PGSC0003DMG400000213, PGSC0003DMG400000317, PGSC0003DMG400000348, PGSC0003DMG400000442, PGSC0003DMG400000464, PGSC0003DMG400000512, PGSC0003DMG400000534, PGSC0003DMG400000578, PGSC0003DMG400000604, PGSC0003DMG400000661, PGSC0003DMG400000787, PGSC0003DMG400000864, PGSC0003DMG400000889, PGSC0003DMG400001107, PGSC0003DMG400001182, PGSC0003DMG400001207, PGSC0003DMG400001406, PGSC0003DMG400001474, PGSC0003DMG400001648, PGSC0003DMG400001649, PGSC0003DMG400001718, PGSC0003DMG400001804, PGSC0003DMG400001900,
PGSC0003DMG400001974, PGSC0003DMG400002041, PGSC0003DMG400002146, PGSC0003DMG400002587, PGSC0003DMG400002727, PGSC0003DMG400002849, PGSC0003DMG400002916, PGSC0003DMG400002987, PGSC0003DMG400003256, PGSC0003DMG400003796, PGSC0003DMG400003873, PGSC0003DMG400003877, PGSC0003DMG400003914, PGSC0003DMG400004046, PGSC0003DMG400004172, PGSC0003DMG400004241, PGSC0003DMG400004374, PGSC0003DMG400004758, PGSC0003DMG400004781, PGSC0003DMG400004784, PGSC0003DMG400004808, PGSC0003DMG400004810, PGSC0003DMG400004833, PGSC0003DMG400005501, PGSC0003DMG400005559,
PGSC0003DMG400005737, PGSC0003DMG400006224, PGSC0003DMG400006622, PGSC0003DMG400006627, PGSC0003DMG400006629, PGSC0003DMG400006804, PGSC0003DMG400006834, PGSC0003DMG400006899, PGSC0003DMG400007329, PGSC0003DMG400007390, PGSC0003DMG400007408, PGSC0003DMG400007416, PGSC0003DMG400007479, PGSC0003DMG400007489, PGSC0003DMG400007522, PGSC0003DMG400007819, PGSC0003DMG400007890, PGSC0003DMG400008120, PGSC0003DMG400008289, PGSC0003DMG400008410, PGSC0003DMG400008658, PGSC0003DMG400008666, PGSC0003DMG400008852, PGSC0003DMG400009110, PGSC0003DMG400009125,
PGSC0003DMG400009173, PGSC0003DMG400009384, PGSC0003DMG400009445, PGSC0003DMG400009455, PGSC0003DMG400009504, PGSC0003DMG400009608, PGSC0003DMG400009692, PGSC0003DMG400009716, PGSC0003DMG400009895, PGSC0003DMG400009996, PGSC0003DMG400010059, PGSC0003DMG400010238, PGSC0003DMG400010337, PGSC0003DMG400010462, PGSC0003DMG400010472, PGSC0003DMG400010660, PGSC0003DMG400010663, PGSC0003DMG400010671, PGSC0003DMG400010735, PGSC0003DMG400010752, PGSC0003DMG400010933, PGSC0003DMG400011009, PGSC0003DMG400011012, PGSC0003DMG400011145, PGSC0003DMG400011160,
PGSC0003DMG400011197, PGSC0003DMG400011214, PGSC0003DMG400011219, PGSC0003DMG400011291, PGSC0003DMG400011365, PGSC0003DMG400011478, PGSC0003DMG400011644, PGSC0003DMG400011739, PGSC0003DMG400011742, PGSC0003DMG400011847, PGSC0003DMG400011898, PGSC0003DMG400011977, PGSC0003DMG400012275, PGSC0003DMG400012278, PGSC0003DMG400012293, PGSC0003DMG400012315, PGSC0003DMG400012437, PGSC0003DMG400012826, PGSC0003DMG400012976, PGSC0003DMG400013027, PGSC0003DMG400013120, PGSC0003DMG400013137, PGSC0003DMG400013326, PGSC0003DMG400013486, PGSC0003DMG400013646,
PGSC0003DMG400013741, PGSC0003DMG400013753, PGSC0003DMG400014121, PGSC0003DMG400014259, PGSC0003DMG400014270, PGSC0003DMG400014327, PGSC0003DMG400014352, PGSC0003DMG400014534, PGSC0003DMG400014831, PGSC0003DMG400014939, PGSC0003DMG400014952, PGSC0003DMG400015036, PGSC0003DMG400015232, PGSC0003DMG400015463, PGSC0003DMG400015500, PGSC0003DMG400015925, PGSC0003DMG400016031, PGSC0003DMG400016034, PGSC0003DMG400016055, PGSC0003DMG400016223, PGSC0003DMG400016320, PGSC0003DMG400016517, PGSC0003DMG400016677, PGSC0003DMG400016747, PGSC0003DMG400016824,
PGSC0003DMG400016866, PGSC0003DMG400016954, PGSC0003DMG400016962, PGSC0003DMG400016970, PGSC0003DMG400017103, PGSC0003DMG400017219, PGSC0003DMG400017264, PGSC0003DMG400017433, PGSC0003DMG400017442, PGSC0003DMG400017451, PGSC0003DMG400017507, PGSC0003DMG400017517, PGSC0003DMG400017701, PGSC0003DMG400017762, PGSC0003DMG400017865, PGSC0003DMG400017933, PGSC0003DMG400018020, PGSC0003DMG400018109, PGSC0003DMG400018310, PGSC0003DMG400018377, PGSC0003DMG400018397, PGSC0003DMG400018448, PGSC0003DMG400019144, PGSC0003DMG400019186, PGSC0003DMG400019245,
PGSC0003DMG400019280, PGSC0003DMG400019586, PGSC0003DMG400019718, PGSC0003DMG400019770, PGSC0003DMG400019856, PGSC0003DMG400020009, PGSC0003DMG400020127, PGSC0003DMG400020358, PGSC0003DMG400020522, PGSC0003DMG400020548, PGSC0003DMG400020569, PGSC0003DMG400020659, PGSC0003DMG400020675, PGSC0003DMG400020749, PGSC0003DMG400020861, PGSC0003DMG400020879, PGSC0003DMG400021292, PGSC0003DMG400021314, PGSC0003DMG400021346, PGSC0003DMG400021373, PGSC0003DMG400021405, PGSC0003DMG400021472, PGSC0003DMG400021629, PGSC0003DMG400021656, PGSC0003DMG400021668,
PGSC0003DMG400021716, PGSC0003DMG400021737, PGSC0003DMG400021839, PGSC0003DMG400022383, PGSC0003DMG400022460, PGSC0003DMG400022698, PGSC0003DMG400022818, PGSC0003DMG400022934, PGSC0003DMG400023012, PGSC0003DMG400023028, PGSC0003DMG400023030, PGSC0003DMG400023867, PGSC0003DMG400024113, PGSC0003DMG400024277, PGSC0003DMG400024312, PGSC0003DMG400024471, PGSC0003DMG400024476, PGSC0003DMG400024580, PGSC0003DMG400024764, PGSC0003DMG400024784, PGSC0003DMG400024826, PGSC0003DMG400024955, PGSC0003DMG400025097, PGSC0003DMG400025317, PGSC0003DMG400025406,
PGSC0003DMG400025688, PGSC0003DMG400025880, PGSC0003DMG400025939, PGSC0003DMG400025957, PGSC0003DMG400026119, PGSC0003DMG400026212, PGSC0003DMG400026250, PGSC0003DMG400026396, PGSC0003DMG400026449, PGSC0003DMG400026758, PGSC0003DMG400027048, PGSC0003DMG400027075, PGSC0003DMG400027638, PGSC0003DMG400027719, PGSC0003DMG400027733, PGSC0003DMG400027789, PGSC0003DMG400027891, PGSC0003DMG400027937, PGSC0003DMG400028187, PGSC0003DMG400028222, PGSC0003DMG400028233, PGSC0003DMG400028250, PGSC0003DMG400028886, PGSC0003DMG400028971, PGSC0003DMG400029195,
PGSC0003DMG400029346, PGSC0003DMG400029417, PGSC0003DMG400029484, PGSC0003DMG400029773, PGSC0003DMG400030069, PGSC0003DMG400030084, PGSC0003DMG400030215, PGSC0003DMG400030258, PGSC0003DMG400030317, PGSC0003DMG400030355, PGSC0003DMG400030405, PGSC0003DMG400030422, PGSC0003DMG400030426, PGSC0003DMG400030427, PGSC0003DMG400030587, PGSC0003DMG400030598, PGSC0003DMG400030608, PGSC0003DMG400030643, PGSC0003DMG400030742, PGSC0003DMG400030794, PGSC0003DMG400031044, PGSC0003DMG400031049, PGSC0003DMG400031137, PGSC0003DMG400031323, PGSC0003DMG400031724,
PGSC0003DMG400031777, PGSC0003DMG400031821, PGSC0003DMG400031843, PGSC0003DMG400032273, PGSC0003DMG400033066, PGSC0003DMG400033081, PGSC0003DMG400033639, PGSC0003DMG400033882, PGSC0003DMG400034394, PGSC0003DMG400034433, PGSC0003DMG400034444, PGSC0003DMG400034485, PGSC0003DMG400034493, PGSC0003DMG400034625, PGSC0003DMG400034862, PGSC0003DMG400034916, PGSC0003DMG400034921, PGSC0003DMG400034977, PGSC0003DMG400035023, PGSC0003DMG400035122, PGSC0003DMG400035235, PGSC0003DMG400035305, PGSC0003DMG400035382, PGSC0003DMG400035525, PGSC0003DMG400035534,
PGSC0003DMG400035566, PGSC0003DMG400035576, PGSC0003DMG400035583, PGSC0003DMG400035651, PGSC0003DMG400035730, PGSC0003DMG400035915, PGSC0003DMG400035925, PGSC0003DMG400036120, PGSC0003DMG400036129, PGSC0003DMG400036228, PGSC0003DMG400036232, PGSC0003DMG400036253, PGSC0003DMG400036307, PGSC0003DMG400036309, PGSC0003DMG400036455, PGSC0003DMG400036462, PGSC0003DMG400036472, PGSC0003DMG400036502, PGSC0003DMG400036541, PGSC0003DMG400036596, PGSC0003DMG400037008, PGSC0003DMG400037069, PGSC0003DMG400037152, PGSC0003DMG400037161, PGSC0003DMG400037175,
PGSC0003DMG400037282, PGSC0003DMG400037319, PGSC0003DMG400037358, PGSC0003DMG400037431, PGSC0003DMG400037460, PGSC0003DMG400037465, PGSC0003DMG400037542, PGSC0003DMG400037568, PGSC0003DMG400037838, PGSC0003DMG400037860, PGSC0003DMG400038190, PGSC0003DMG400038199, PGSC0003DMG400038208, PGSC0003DMG400038318, PGSC0003DMG400038398, PGSC0003DMG400038473, PGSC0003DMG400038535, PGSC0003DMG400038586, PGSC0003DMG400038679, PGSC0003DMG400038764, PGSC0003DMG400038848, PGSC0003DMG400038937, PGSC0003DMG400038986, PGSC0003DMG400039100, PGSC0003DMG400039102,
PGSC0003DMG400039189, PGSC0003DMG400039353, PGSC0003DMG400039444, PGSC0003DMG400039558, PGSC0003DMG400039661, PGSC0003DMG400039716, PGSC0003DMG400039723, PGSC0003DMG400039833, PGSC0003DMG400039881, PGSC0003DMG400039994, PGSC0003DMG400040199, PGSC0003DMG400040300, PGSC0003DMG400040702, PGSC0003DMG400041029, PGSC0003DMG400041195, PGSC0003DMG400041200, PGSC0003DMG400041453, PGSC0003DMG400041468, PGSC0003DMG400041476, PGSC0003DMG400041538, PGSC0003DMG400041551, PGSC0003DMG400041601, PGSC0003DMG400041735, PGSC0003DMG400041763, PGSC0003DMG400041780,
PGSC0003DMG400041845, PGSC0003DMG400041869, PGSC0003DMG400041963, PGSC0003DMG400042065, PGSC0003DMG400042105, PGSC0003DMG400042109, PGSC0003DMG400042113, PGSC0003DMG400042257, PGSC0003DMG400042295, PGSC0003DMG400042310, PGSC0003DMG400042436, PGSC0003DMG400042482, PGSC0003DMG400042510, PGSC0003DMG400042601, PGSC0003DMG400042635, PGSC0003DMG400042747, PGSC0003DMG400042755, PGSC0003DMG400042837, PGSC0003DMG400043025, PGSC0003DMG400043168, PGSC0003DMG400043185, PGSC0003DMG400043446, PGSC0003DMG400043478, PGSC0003DMG400043538, PGSC0003DMG400043564,
PGSC0003DMG400043676, PGSC0003DMG400043741, PGSC0003DMG400043834, PGSC0003DMG400044039, PGSC0003DMG400044188, PGSC0003DMG400044270, PGSC0003DMG400044323, PGSC0003DMG400044487, PGSC0003DMG400044597, PGSC0003DMG400044603, PGSC0003DMG400044824, PGSC0003DMG400044848, PGSC0003DMG400044878, PGSC0003DMG400044912, PGSC0003DMG400045082, PGSC0003DMG400045177, PGSC0003DMG400045234, PGSC0003DMG400045303, PGSC0003DMG400045533, PGSC0003DMG400045601, PGSC0003DMG400045642, PGSC0003DMG400045724, PGSC0003DMG400045747, PGSC0003DMG400045871, PGSC0003DMG400045901,
PGSC0003DMG400045953, PGSC0003DMG400045982, PGSC0003DMG400046073, PGSC0003DMG400046115, PGSC0003DMG400046116, PGSC0003DMG400046335, PGSC0003DMG400046339, PGSC0003DMG400046440, PGSC0003DMG400046512, PGSC0003DMG400046550, PGSC0003DMG400046557, PGSC0003DMG400046789, PGSC0003DMG400046895, PGSC0003DMG400046910, PGSC0003DMG400047163, PGSC0003DMG400047199, PGSC0003DMG400047234, PGSC0003DMG401000617, PGSC0003DMG401000938, PGSC0003DMG401004292, PGSC0003DMG401009270, PGSC0003DMG401009870, PGSC0003DMG401012010, PGSC0003DMG401013020, PGSC0003DMG401013333,
PGSC0003DMG401015901, PGSC0003DMG401017409, PGSC0003DMG401019012, PGSC0003DMG401019187, PGSC0003DMG401020104, PGSC0003DMG401024581, PGSC0003DMG401025958, PGSC0003DMG401030312, PGSC0003DMG401030805, PGSC0003DMG401031379, PGSC0003DMG402000458, PGSC0003DMG402001159, PGSC0003DMG402001347, PGSC0003DMG402001978, PGSC0003DMG402002919, PGSC0003DMG402006827, PGSC0003DMG402008288, PGSC0003DMG402009045, PGSC0003DMG402010580, PGSC0003DMG402013738, PGSC0003DMG402015311, PGSC0003DMG402016333, PGSC0003DMG402017409, PGSC0003DMG402019860, PGSC0003DMG402023117,
PGSC0003DMG402023373, PGSC0003DMG402023851, PGSC0003DMG402025314, PGSC0003DMG402025767, PGSC0003DMG402027350, PGSC0003DMG402029805, PGSC0003DMG402030861

Regulon: PGSC0003DMG400003160 targets
